Organism: Anabas testudineus. Proteins placed by automatic annotation (unreviewed entries).

Sub-pathway: L-asparagine from L-aspartate (L-Gln route)
Step 1 of 1: asparagine synthase (glutamine-hydrolyzing) (EC 6.3.5.4). Genes: ASNS (A0A3Q1I648)
  L-aspartate + L-glutamine + ATP + H2O = L-asparagine + L-glutamate + AMP + diphosphate + H(+) [RHEA:12228]

Pathway: L-asparagine biosynthesis (amino-acid biosynthesis) in Anabas testudineus.
